# Prmt6
Organism: Mus musculus (translated from human by orthology)
Identifier: Q6NZB1
Protein name: Protein arginine N-methyltransferase 6

Regulation collected from pathway and interaction resources:
- Prmt6 (Protein arginine N-methyltransferase 6) acts on Prmt6 [HINT, iPTMnet; PMID 17925405, 26101569, 26598975, 26824386, 30699057, 33513288]
- Signalling regulators without a cited paper, each activates Prmt6: Csnk2a1 [PhosphoNetworks, Wang]
- Binding partners, no direction known: Hmga2 [Lit-BM-17, SPIKE; PMID 16293633, 17145710]; Mrpl38 [HINT, IntAct; PMID 33961781, 23455924]